Ribosome - Agathobaculum sp. NTUH-O15-33
KEGG pathway agat03010
Organism: Agathobaculum sp. NTUH-O15-33 (Prokaryotes > Bacteria > Clostridia > Agathobaculum)
Derived from the reference map by orthology, which does not show that the pathway is active here.
Class: Genetic Information Processing > Translation

Genes
rplA (RWV98_01250): large subunit ribosomal protein L1 [K02863]
rplJ (RWV98_01230): large subunit ribosomal protein L10 [K02864]
rplK (RWV98_01255): large subunit ribosomal protein L11 [K02867]
rplN (RWV98_03300): large subunit ribosomal protein L14 [K02874]
rplO (RWV98_03345): large subunit ribosomal protein L15 [K02876]
rplP (RWV98_03285): large subunit ribosomal protein L16 [K02878]
rplQ (RWV98_03400): large subunit ribosomal protein L17 [K02879]
rplR (RWV98_03330): large subunit ribosomal protein L18 [K02881]
rplT (RWV98_14080): large subunit ribosomal protein L20 [K02887]
rplU (RWV98_01960): large subunit ribosomal protein L21 [K02888]
rplV (RWV98_03275): large subunit ribosomal protein L22 [K02890]
rplW (RWV98_03260): large subunit ribosomal protein L23 [K02892]
rplX (RWV98_03305): large subunit ribosomal protein L24 [K02895]
rpmA (RWV98_01970): large subunit ribosomal protein L27 [K02899]
rpmB (RWV98_13420): large subunit ribosomal protein L28 [K02902]
rpmC (RWV98_03290): large subunit ribosomal protein L29 [K02904]
rplC (RWV98_03250): large subunit ribosomal protein L3 [K02906]
rpmD (RWV98_03340): large subunit ribosomal protein L30 [K02907]
rpmE (RWV98_13860): large subunit ribosomal protein L31 [K02909]
rpmF (RWV98_10780): large subunit ribosomal protein L32 [K02911]
rpmG (RWV98_01270): large subunit ribosomal protein L33 [K02913]
rpmH (RWV98_18905): large subunit ribosomal protein L34 [K02914]
rpmI (RWV98_14075): large subunit ribosomal protein L35 [K02916]
rpmJ (RWV98_03375): large subunit ribosomal protein L36 [K02919]
rplD (RWV98_03255): large subunit ribosomal protein L4 [K02926]
rplE (RWV98_03310): large subunit ribosomal protein L5 [K02931]
rplL (RWV98_01225): large subunit ribosomal protein L7/L12 [K02935]
rplI (RWV98_13370): large subunit ribosomal protein L9 [K02939]
RWV98_12210: bifunctional 4-hydroxy-3-methylbut-2-enyl diphosphate reductase\/30S ribosomal protein S1 [K02945]
rpsK (RWV98_03385): small subunit ribosomal protein S11 [K02948]
rpsL (RWV98_12445): small subunit ribosomal protein S12 [K02950]
rpsM (RWV98_03380): small subunit ribosomal protein S13 [K02952]
rpsO (RWV98_16685): small subunit ribosomal protein S15 [K02956]
rpsP (RWV98_01905): small subunit ribosomal protein S16 [K02959]
rpsQ (RWV98_03295): small subunit ribosomal protein S17 [K02961]
rpsR (RWV98_00385): small subunit ribosomal protein S18 [K02963]
rpsS (RWV98_03270): small subunit ribosomal protein S19 [K02965]
rpsB (RWV98_13015): small subunit ribosomal protein S2 [K02967]
rpsT (RWV98_09055): small subunit ribosomal protein S20 [K02968]
rpsU (RWV98_11475): small subunit ribosomal protein S21 [K02970]
rpsC (RWV98_03280): small subunit ribosomal protein S3 [K02982]
rpsD (RWV98_03390): small subunit ribosomal protein S4 [K02986]
rpsE (RWV98_03335): small subunit ribosomal protein S5 [K02988]
rpsF (RWV98_00395): small subunit ribosomal protein S6 [K02990]
rpsG (RWV98_12440): small subunit ribosomal protein S7 [K02992]
rpsH (RWV98_03320): small subunit ribosomal protein S8 [K02994]
rpsI (RWV98_04595): small subunit ribosomal protein S9 [K02996]
